Organism: Vicingus serpentipes. Proteins placed by automatic annotation (unreviewed entries).

Other members. Genes: efp (FRY74_08405, A0A5C6RU05)

Pathway: polypeptide chain elongation (protein biosynthesis) in Vicingus serpentipes.
